# Protein translocation > nucleus > nuclear pore complex (NPC) > outer ring > scaffold nucleoporin (ELYS)

Organism: Solanum lycopersicum
Source: MapMan bin assignment (MapMan store resource 539)

Genes assigned to this bin (1):
- LOC100736471 (ubiquitin-protein ligase-like protein)

Identifier: 23.5.1.1.10
Parent bin: Protein translocation > nucleus > nuclear pore complex (NPC) > outer ring
